Phototransduction - fly - Temnothorax nylanderi
KEGG pathway tny04745
Organism: Temnothorax nylanderi (Eukaryotes > Animals > Insects > Hymenoptera)
Projected from a reference pathway through KEGG orthologs, so not all of it need apply to this organism.
Only part of this genome's gene assignments is listed here.
Class: Organismal Systems > Sensory system

Interactions and regulation (reference wiring, genes placed by orthology)
  Key: -> activation, -| inhibition, => induced expression, =| repressed expression, --- binding, -+- dissociation, ..> indirect effect, -/- lost interaction, ... state change.
  Galphaq -> Plc21c
  Plc21c -> Diacylglycerol; D-myo-Inositol 1,4,5-trisphosphate
  Diacylglycerol -> Pkc53e
  Pkc53e -> Trpgamma (phosphorylation)
  D-myo-Inositol 1,4,5-trisphosphate -> 139776975 [ITPR1]
  Arachidonate -> Trpgamma
  Calcium cation -> Pkc53e
  Calcium cation ..> Trpgamma

Genes
  Pkc53e (139779087): classical protein kinase C alpha type [K02677; EC 2.7.11.13]
  Camkii (139772878): calcium/calmodulin-dependent protein kinase (CaM kinase) II [K04515; EC 2.7.11.17]
  Galphaq (139773797): guanine nucleotide-binding protein G(q) subunit alpha [K04634]
  139776975: inositol 1,4,5-triphosphate receptor type 1 [K04958]
  Trpgamma (139771135): transient receptor potential cation channel subfamily C member 4 [K04967]
  Plc21c (139772071): 1-phosphatidylinositol 4,5-bisphosphate phosphodiesterase classes I and II isoform X1 [K05858; EC 3.1.4.11]
  139775637: myosin III [K08834; EC 2.7.11.1]
  Ninac (139783591): myosin III [K08834; EC 2.7.11.1]
